Organism: Streptomyces lasalocidi. Proteins placed by automatic annotation (unreviewed entries).

Sub-pathway: N(2)-acetyl-L-ornithine from L-glutamate
Step 1 of 4: amino-acid N-acetyltransferase (EC 2.3.1.1); glutamate N-acetyltransferase (EC 2.3.1.35). Genes: argJ (E4U91_06770, A0A4U5WDP3)
  L-glutamate + acetyl-CoA = N-acetyl-L-glutamate + CoA + H(+) [RHEA:24292]
  N(2)-acetyl-L-ornithine + L-glutamate = N-acetyl-L-glutamate + L-ornithine [RHEA:15349]
Step 2 of 4: acetylglutamate kinase (EC 2.7.2.8). Genes: argB (E4U91_06765, A0A4U5WDF0)
  N-acetyl-L-glutamate + ATP = N-acetyl-L-glutamyl 5-phosphate + ADP [RHEA:14629]
Step 3 of 4: N-acetyl-gamma-glutamyl-phosphate reductase (EC 1.2.1.38). Genes: argC (E4U91_06775, A0A4U5WE48)
  N-acetyl-L-glutamate 5-semialdehyde + phosphate + NADP(+) = N-acetyl-L-glutamyl 5-phosphate + NADPH + H(+) [RHEA:21588]
Step 4 of 4: acetylornithine transaminase (EC 2.6.1.11). Genes: argD (E4U91_06760, A0A4U5WDG4)
  N(2)-acetyl-L-ornithine + 2-oxoglutarate = N-acetyl-L-glutamate 5-semialdehyde + L-glutamate [RHEA:18049]

Sub-pathway: carbamoyl phosphate from bicarbonate
Step 1 of 1: carbamoyl-phosphate synthase (glutamine-hydrolyzing) (EC 6.3.5.5). Genes: carA (E4U91_06220, A0A4U5WDG0)
  hydrogencarbonate + L-glutamine + 2 ATP + H2O = carbamoyl phosphate + L-glutamate + 2 ADP + phosphate + 2 H(+) [RHEA:18633]
  L-glutamine + H2O = L-glutamate + NH4(+) [RHEA:15889]
Step 1 of 1: carbamoyl-phosphate synthase (glutamine-hydrolyzing) (EC 6.3.5.5); carbamoyl-phosphate synthase (ammonia) (EC 6.3.4.16). Genes: carB (E4U91_06215, A0A4U5WD69)
  hydrogencarbonate + L-glutamine + 2 ATP + H2O = carbamoyl phosphate + L-glutamate + 2 ADP + phosphate + 2 H(+) [RHEA:18633]
  hydrogencarbonate + NH4(+) + 2 ATP = carbamoyl phosphate + 2 ADP + phosphate + 2 H(+) [RHEA:18029]

Sub-pathway: L-arginine from L-ornithine and carbamoyl phosphate
Step 2 of 3: argininosuccinate synthase (EC 6.3.4.5). Genes: argG (E4U91_32020, A0A4U5WS30)
  L-citrulline + L-aspartate + ATP = 2-(N(omega)-L-arginino)succinate + AMP + diphosphate + H(+) [RHEA:10932]
Step 3 of 3: argininosuccinate lyase (EC 4.3.2.1). Genes: argH (E4U91_06700, A0A4U5WDN3)
  2-(N(omega)-L-arginino)succinate = fumarate + L-arginine [RHEA:24020]

Not placed at a step:
Other members. Genes: argR (E4U91_06755, A0A4U5WHA4)

Pathway: L-arginine biosynthesis (amino-acid biosynthesis) in Streptomyces lasalocidi.
